AMP biosynthesis via de novo pathway in Clostridium neonatale

Class: Purine metabolism. Proteins placed by automatic annotation (unreviewed entries).

Sub-pathway: AMP from IMP
Step 1 of 2: adenylosuccinate synthase (EC 6.3.4.4). Genes: purA (CQ394_19270, A0A2A7MCD1)
  IMP + L-aspartate + GTP = N(6)-(1,2-dicarboxyethyl)-AMP + GDP + phosphate + 2 H(+) [RHEA:15753]
Step 2 of 2: adenylosuccinate lyase (EC 4.3.2.2). Genes: CQ394_08680 (A0A2A7MJ80)
  N(6)-(1,2-dicarboxyethyl)-AMP = fumarate + AMP [RHEA:16853]
  (2S)-2-[5-amino-1-(5-phospho-beta-D-ribosyl)imidazole-4-carboxamido]succinate = 5-amino-1-(5-phospho-beta-D-ribosyl)imidazole-4-carboxamide + fumarate [RHEA:23920]
